Photosynthesis > photorespiration > aminotransferase activities
Acer truncatum, MapMan bin assignment (PLAZA 5.0)

Identifier: 1.3.3
Parent bin: Photosynthesis > photorespiration
Child terms with annotated genes: Photosynthesis > photorespiration > aminotransferase activities > glutamate-glyoxylate transaminase (2); Photosynthesis > photorespiration > aminotransferase activities > serine-glyoxylate transaminase (1)

Photosynthesis > photorespiration > aminotransferase activities > glutamate-glyoxylate transaminase (2):
Atru.chr11.2115 Atru.chr11.2131

Photosynthesis > photorespiration > aminotransferase activities > serine-glyoxylate transaminase (1):
- Atru.chr3.2806
